XMP biosynthesis via de novo pathway in Teichococcus coralli

Class: Purine metabolism. Proteins placed by automatic annotation (unreviewed entries).

Sub-pathway: XMP from IMP
Step 1 of 1: IMP dehydrogenase (EC 1.1.1.205). Genes: guaB (E0493_07980, A0A845BIM1)
  IMP + NAD(+) + H2O = XMP + NADH + H(+) [RHEA:11708]
